Organism: Carpinus fangiana
Source: MapMan bin assignment (PLAZA 5.0)

Genes assigned to this bin (1):
- Cfa007396

MapMan bin: Cell cycle organisation > mitosis and meiosis > meiotic recombination > meiotic crossover > class I interference-sensitive crossover pathway > DNA helicase (RCK/MER3)
Identifier: 13.3.5.5.1.1
Parent bin: Cell cycle organisation > mitosis and meiosis > meiotic recombination > meiotic crossover > class I interference-sensitive crossover pathway
